Aory_draft (panAsp-GEM): Uptake reactions (Alcohols)
Organism: Aspergillus oryzae
9 reactions.

Boundary reactions, extracellular space, closed by default: methanol; ethanol; glycerol; erythritol; D-arabinitol; xylitol; galactitol; D-mannitol; D-sorbitol.